Organism: Hordeum vulgare
Source: MapMan bin assignment (PLAZA 5.0)

Genes assigned to this bin (1):
- Horvu_MOREX_5H01G563300

MapMan bin: Coenzyme metabolism > iron-sulfur cluster assembly machinery > cytosolic CIA system > transfer phase > assembly factor (NAR1)
Identifier: 7.11.3.2.4
Parent bin: Coenzyme metabolism > iron-sulfur cluster assembly machinery > cytosolic CIA system > transfer phase
